Glycine biosynthesis in Vibrio alginolyticus NBRC 15630 = ATCC 17749

Class: Amino-acid biosynthesis. Proteins placed by automatic annotation (unreviewed entries).

Sub-pathway: glycine from L-serine
Step 1 of 1: glycine hydroxymethyltransferase (EC 2.1.2.1). Genes: glyA (N646_2869, A0A2I3CFR9), glyA (N646_4202, A0A2I3CQM9)
  (6R)-5,10-methylene-5,6,7,8-tetrahydrofolate + glycine + H2O = (6S)-5,6,7,8-tetrahydrofolate + L-serine [RHEA:15481]
